Non-homologous end-joining - Paenibacillus stellifer
KEGG pathway pste03450
Organism: Paenibacillus stellifer (Prokaryotes > Bacteria > Bacilli > Paenibacillus)
Derived from the reference map by orthology, which does not show that the pathway is active here.
Only part of this genome's gene assignments is listed here.
Class: Genetic Information Processing > Replication and repair

Genes
- PSTEL_06010: DNA polymerase [K01971; EC 6.5.1.1]
- PSTEL_06015: DNA ligase [K01971; EC 6.5.1.1]
